# Cell wall organisation > Casparian strip formation

Organism: Lactuca sativa
Source: MapMan bin assignment (PLAZA 5.0)

Cell wall organisation > Casparian strip formation > regulatory protein (MYB36) (2):
Lsat_1_v5_gn_7_51901, Lsat_1_v5_gn_8_67501

Cell wall organisation > Casparian strip formation > regulatory protein (ESB1) (1):
Lsat_1_v5_gn_8_78720

Cell wall organisation > Casparian strip formation > lignin polymerization scaffold protein (CASP) (7):
- Lsat_1_v5_gn_1_59021
- Lsat_1_v5_gn_1_59981
- Lsat_1_v5_gn_3_52001
- Lsat_1_v5_gn_3_99181
- Lsat_1_v5_gn_6_37181
- Lsat_1_v5_gn_6_38421
- Lsat_1_v5_gn_8_50921

Identifier: 21.10
Parent bin: Cell wall organisation
Child terms with annotated genes: Cell wall organisation > Casparian strip formation > regulatory protein (MYB36) (2); Cell wall organisation > Casparian strip formation > regulatory protein (ESB1) (1); Cell wall organisation > Casparian strip formation > lignin polymerization scaffold protein (CASP) (7)
